# Histidine metabolism - Dickeya dianthicola
KEGG pathway ddq00340
Organism: Dickeya dianthicola (Prokaryotes > Bacteria > Enterobacteria > Dickeya)
Projected from a reference pathway through KEGG orthologs, so not all of it need apply to this organism.
Class: Metabolism > Amino acid metabolism

Histidine biosynthesis, PRPP => histidine (module M00026, complete in this genome):
Step 1: 5-Phospho-alpha-D-ribose 1-diphosphate <=> 1-(5-Phospho-D-ribosyl)-ATP. 1-(5-Phospho-D-ribosyl)-ATP + Diphosphate <=> ATP + 5-Phospho-alpha-D-ribose 1-diphosphate (R01071, EC 2.4.2.17). Catalysed by ATP phosphoribosyltransferase: DDI_1732.
Step 2: 1-(5-Phospho-D-ribosyl)-ATP => Phosphoribosyl-AMP. 1-(5-Phospho-D-ribosyl)-ATP + H2O <=> Phosphoribosyl-AMP + Diphosphate (R04035, EC 3.6.1.31). Catalysed by phosphoribosyl-AMP cyclohydrolase / phosphoribosyl-ATP pyrophosphohydrolase: DDI_1725.
Step 3: Phosphoribosyl-AMP => 5-(5-Phospho-D-ribosylaminoformimino)-1-(5-phosphoribosyl)-imidazole-4-carboxamide. Phosphoribosyl-AMP + H2O <=> 5-(5-Phospho-D-ribosylaminoformimino)-1-(5-phosphoribosyl)-imidazole-4-carboxamide (R04037, EC 3.5.4.19). Catalysed by phosphoribosyl-AMP cyclohydrolase / phosphoribosyl-ATP pyrophosphohydrolase: DDI_1725.
Step 4: 5-(5-Phospho-D-ribosylaminoformimino)-1-(5-phosphoribosyl)-imidazole-4-carboxamide <=> N-(5'-Phospho-D-1'-ribulosylformimino)-5-amino-1-(5''-phospho-D-ribosyl)-4-imidazolecarboxamide (R04640, EC 5.3.1.16). Catalysed by phosphoribosylformimino-5-aminoimidazole carboxamide ribotide isomerase: DDI_1727.
Step 5: N-(5'-Phospho-D-1'-ribulosylformimino)-5-amino-1-(5''-phospho-D-ribosyl)-4-imidazolecarboxamide => D-erythro-1-(Imidazol-4-yl)glycerol 3-phosphate. N-(5'-Phospho-D-1'-ribulosylformimino)-5-amino-1-(5''-phospho-D-ribosyl)-4-imidazolecarboxamide + L-Glutamine <=> D-erythro-1-(Imidazol-4-yl)glycerol 3-phosphate + 1-(5'-Phosphoribosyl)-5-amino-4-imidazolecarboxamide + L-Glutamate (R04558, EC 4.3.2.10). Catalysed by imidazole glycerol-phosphate synthase subunit HisF: DDI_1726; imidazole glycerol-phosphate synthase subunit HisH: DDI_1728.
Step 6: D-erythro-1-(Imidazol-4-yl)glycerol 3-phosphate => 3-(Imidazol-4-yl)-2-oxopropyl phosphate. D-erythro-1-(Imidazol-4-yl)glycerol 3-phosphate <=> 3-(Imidazol-4-yl)-2-oxopropyl phosphate + H2O (R03457, EC 4.2.1.19). Catalysed by imidazoleglycerol-phosphate dehydratase / histidinol-phosphatase: DDI_1729.
Step 7: 3-(Imidazol-4-yl)-2-oxopropyl phosphate <=> L-Histidinol phosphate. L-Histidinol phosphate + 2-Oxoglutarate <=> 3-(Imidazol-4-yl)-2-oxopropyl phosphate + L-Glutamate (R03243, EC 2.6.1.9). Catalysed by histidinol-phosphate aminotransferase: DDI_1730.
Step 8: L-Histidinol phosphate => L-Histidinol. L-Histidinol phosphate + H2O <=> L-Histidinol + Orthophosphate (R03013, EC 3.1.3.15). Catalysed by imidazoleglycerol-phosphate dehydratase / histidinol-phosphatase: DDI_1729; histidinol-phosphatase: DDI_2216.
Step 9: L-Histidinol => L-Histidinal. L-Histidinol + NAD+ <=> L-Histidinal + NADH + H+ (R03012, EC 1.1.1.23). Catalysed by histidinol dehydrogenase: DDI_1731.
Step 10: L-Histidinal => L-Histidine. L-Histidinal + H2O + NAD+ <=> L-Histidine + NADH + H+ (R01163, EC 1.1.1.23). Catalysed by histidinol dehydrogenase: DDI_1731.

Histidine degradation, histidine => N-formiminoglutamate => glutamate (module M00045, complete in this genome):
Step 1: L-Histidine => Urocanate. L-Histidine <=> Urocanate + Ammonia (R01168, EC 4.3.1.3). Catalysed by histidine ammonia-lyase: DDI_2844, DDI_2848.
Step 2: Urocanate => 4-Imidazolone-5-propanoate. 4-Imidazolone-5-propanoate <=> Urocanate + H2O (R02914, EC 4.2.1.49). Catalysed by urocanate hydratase: DDI_2843.
Step 3: 4-Imidazolone-5-propanoate => N-Formimino-L-glutamate. 4-Imidazolone-5-propanoate + H2O <=> N-Formimino-L-glutamate (R02288, EC 3.5.2.7). Catalysed by imidazolonepropionase: DDI_2864.
Step 4: N-Formimino-L-glutamate => N-Formyl-L-glutamate. N-Formimino-L-glutamate + H2O <=> N-Formyl-L-glutamate + Ammonia (R02286, EC 3.5.3.13). Catalysed by formimidoylglutamate deiminase: DDI_2855.
Step 5: N-Formyl-L-glutamate => L-Glutamate. N-Formyl-L-glutamate + H2O <=> Formate + L-Glutamate (R00525, EC 3.5.1.68). Catalysed by N-formylglutamate deformylase: DDI_2865.

Further reactions:
- L-Glutamate + L-Cysteine => gamma-L-Glutamyl-L-cysteine. ATP + L-Glutamate + L-Cysteine <=> ADP + Orthophosphate + gamma-L-Glutamyl-L-cysteine (R00894, EC 6.3.2.2). Catalysed by glutamate---cysteine ligase: DDI_3140.
- L-Histidine => Histamine. L-Histidine <=> Histamine + CO2 (R01167, EC 4.1.1.22). Catalysed by histidine decarboxylase: DDI_3894.

Modules complete in this genome:
- Histidine biosynthesis, PRPP => histidine (M00026)
- Histidine degradation, histidine => N-formiminoglutamate => glutamate (M00045)
